MapMan bin: Protein homeostasis > proteolysis > metallopeptidase activities > M16 families > peptidase (Nardilysin-like)
Species: Saccharum spontaneum
Database: MapMan bin assignment (PLAZA 5.0)
Identifier: 19.4.5.4.2
Parent bin: Protein homeostasis > proteolysis > metallopeptidase activities > M16 families

Genes assigned to this bin (10):
Sspon.01G0012410-1A, Sspon.01G0012410-2B, Sspon.01G0038160-1B, Sspon.01G0058430-1D, Sspon.02G0004760-1A, Sspon.02G0004760-2B, Sspon.03G0004610-1A, Sspon.03G0004610-1P, Sspon.03G0004610-2B, Sspon.03G0004610-3D
